Regulon: Vang0205s00090 targets
Species: Vigna angularis
Database: PlantRegMap
Method: promoter motif matches that lie in conserved elements or pass the FunTFBS conservation filter

Targets with a functional binding site (FunTFBS) (9):
Vang0103s00020 Vang0204s00130 Vang02g05070 Vang03g01210 Vang03g06390 Vang04g06720 Vang06g14260 Vang06g15970 Vang11g07260

Targets with a motif in a conserved element (54):
Vang10g05660, Vang06g03020, Vang03g11360, Vang10g07260, Vang0004ss00580, Vang0370s00030, Vang05g10360, Vang06g07300, Vang0654s00010, Vang11g04500, Vang11g16690, Vang05g01270, Vang11g17410, Vang02g08100, Vang03g09900, Vang08g00780, Vang0750s00020, Vang0109s00400, Vang03g01040, Vang0033ss00390, Vang07g04220, Vang0697s00050, Vang01g06870, Vang05g06990, Vang05g01090,
Vang06g24720, Vang0032ss02340, Vang02g07680, Vang0010ss01840, Vang11g09360, Vang0084s00360, Vang05g08730, Vang01g03790, Vang0197s00240, Vang0397s00020, Vang05g00420, Vang04g17060, Vang0733s00060, Vang0062ss00050, Vang0065s00240, Vang05g06750, Vang11g09320, Vang06g06550, Vang0268s00020, Vang0021ss01810, Vang0669s00060, Vang06g03540, Vang0900s00020, Vang02g10410, Vang0038s00490,
Vang04g12600, Vang0004ss00830, Vang0039ss01800, Vang06g05920
